Bacteriochlorophyll biosynthesis in Thiorhodococcus mannitoliphagus

Class: Porphyrin-containing compound metabolism. Proteins placed by automatic annotation (unreviewed entries).

Member: magnesium chelatase (EC 6.6.1.1). Genes: G3480_16205 (A0A6P1DXN3), bchI (G3480_16200, A0A6P1E078)
  protoporphyrin IX + Mg(2+) + ATP + H2O = Mg-protoporphyrin IX + ADP + phosphate + 3 H(+) [RHEA:13961]
Member: chlorophyllide a reductase (EC 1.3.7.15). Genes: bchZ (G3480_11355, A0A6P1DXP4)
  bacteriochlorophyllide a + 2 oxidized [2Fe-2S]-[ferredoxin] + ADP + phosphate = 3-acetyl-3-devinylchlorophyllide a + 2 reduced [2Fe-2S]-[ferredoxin] + ATP + H2O + H(+) [RHEA:48944]
  3-deacetyl-3-vinylbacteriochlorophyllide a + 2 oxidized [2Fe-2S]-[ferredoxin] + ADP + phosphate = chlorophyllide a + 2 reduced [2Fe-2S]-[ferredoxin] + ATP + H2O + H(+) [RHEA:37051]
  3-deacetyl-3-(1-hydroxyethyl)bacteriochlorophyllide a + 2 oxidized [2Fe-2S]-[ferredoxin] + ADP + phosphate = 3-devinyl-3-(1-hydroxyethyl)chlorophyllide a + 2 reduced [2Fe-2S]-[ferredoxin] + ATP + H2O + H(+) [RHEA:48948]
Other members. Genes: bchY (G3480_11360, A0A6P1DUN2)
